Threonine and Lysine Metabolism in Meiothermus rufus DSM 22234
Subsystem of EMBL GEMs Meiothermus rufus DSM 22234, a genome-scale metabolic model of Meiothermus rufus DSM 22234. It holds 12 reactions and 13 genes.
The model file names no subsystems; reactions are grouped by the subsystem or pathway that their identifiers have in BiGG, VMH, KEGG or MetaCyc, so a group may be only a fragment of its pathway.

reaction | equation | compartment | EC | gene rule | PMID
Aspartate kinase | L-Aspartate + ATP <-> 4-Phospho-L-aspartate + ADP | cytosol | 2.7.2.4 | WP_027882814.1 | -
Aspartate-semialdehyde dehydrogenase | L-Aspartate 4-semialdehyde + NADP+ + Phosphate <-> 4-Phospho-L-aspartate + H+ + NADPH | cytosol | 1.2.1.11 | WP_027881550.1 | -
L-allo-threonine dehydrogenase | L-Allo-threonine + NADP+ <-> L-2-Amino-3-oxobutanoate + H+ + NADPH | cytosol | 1.1.1.381 | WP_027883360.1 | -
Homoserine dehydrogenase (NADPH) | L-Homoserine + NADP+ <-> L-Aspartate 4-semialdehyde + H+ + NADPH | cytosol | 1.1.1.3 | WP_027882371.1 | -
Dihydrodipicolinate synthase | L-Aspartate 4-semialdehyde + Pyruvate -> 2,3-Dihydrodipicolinate + H+ + 2 H2O | cytosol | - | WP_027881664.1 | -
Homoserine kinase | ATP + L-Homoserine -> ADP + H+ + O-Phospho-L-homoserine | cytosol | 2.7.1.39 | WP_027882593.1 | -
Threonine synthase | H2O + O-Phospho-L-homoserine -> Phosphate + L-Threonine | cytosol | 4.2.3.1 | WP_027882370.1 | -
Succinyl-diaminopimelate desuccinylase | H2O + N-Succinyl-LL-2,6-diaminoheptanedioate -> LL-2,6-Diaminoheptanedioate + Succinate | cytosol | 3.5.1.18 | WP_027882953.1 or WP_027883575.1 | -
Diaminopimelate epimerase | LL-2,6-Diaminoheptanedioate <-> Meso-2,6-Diaminoheptanedioate | cytosol | 5.1.1.7 | - | -
Diaminopimelate decarboxylase | Meso-2,6-Diaminoheptanedioate + H+ -> CO2 + L-Lysine | cytosol | 4.1.1.20 | WP_027882907.1 | -
Succinyldiaminopimelate transaminase | 2-Oxoglutarate + N-Succinyl-LL-2,6-diaminoheptanedioate <-> L-Glutamate + N-Succinyl-2-L-amino-6-oxoheptanedioate | cytosol | 2.6.1.17 | WP_027882578.1 or WP_027882914.1 | -
Tetrahydrodipicolinate succinylase | H2O + Succinyl-CoA + 2,3,4,5-Tetrahydrodipicolinate -> CoA + N-Succinyl-2-L-amino-6-oxoheptanedioate | cytosol | 2.3.1.117 | WP_027882484.1 | -

Genes: WP_027881550.1, WP_027882814.1, WP_027883360.1, WP_027882907.1, WP_027881664.1, WP_027882371.1, WP_027882593.1, WP_027882953.1, WP_027883575.1, WP_027882578.1, WP_027882914.1, WP_027882484.1, WP_027882370.1